Organism: Lactobacillus hominis DSM 23910 = CRBIP 24.179. Proteins placed by automatic annotation (unreviewed entries).

Other members. Genes: acpP (BN55_01155, I7LA56)

Pathway: fatty acid biosynthesis (lipid metabolism) in Lactobacillus hominis DSM 23910 = CRBIP 24.179.
